Pathway: Flagellar assembly - Pedobacter endophyticus
KEGG pathway pex02040
Organism: Pedobacter endophyticus (Prokaryotes > Bacteria > Bacteroidota > Pedobacter)
The steps and any description are KEGG's general ones. This genome's genes are matched to them by orthology.
Class: Cellular Processes > Cell motility

Genes:
  IZT61_15720: flagellar motor protein MotB [K02557]
  IZT61_00115: OmpA family protein [K02557]
  IZT61_21155: RNA polymerase sigma factor RpoD/SigA [K03086]
  rpoN (IZT61_00190): RNA polymerase factor sigma-54 [K03092]
